Organism: Oceanibaculum pacificum. Proteins placed by automatic annotation (unreviewed entries).

Sub-pathway: (S)-tetrahydrodipicolinate from L-aspartate
Step 1 of 4: aspartate kinase (EC 2.7.2.4). Genes: AUP43_15725 (A0A154WGJ9)
  L-aspartate + ATP = 4-phospho-L-aspartate + ADP [RHEA:23776]
Step 2 of 4: aspartate-semialdehyde dehydrogenase (EC 1.2.1.11). Genes: asd (AUP43_12715, A0A154VQK9)
  L-aspartate 4-semialdehyde + phosphate + NADP(+) = 4-phospho-L-aspartate + NADPH + H(+) [RHEA:24284]
Step 3 of 4: 4-hydroxy-tetrahydrodipicolinate synthase (EC 4.3.3.7). Genes: dapA (AUP43_18055, A0A154WDG0)
  L-aspartate 4-semialdehyde + pyruvate = (2S,4S)-4-hydroxy-2,3,4,5-tetrahydrodipicolinate + H2O + H(+) [RHEA:34171]
Step 4 of 4: 4-hydroxy-tetrahydrodipicolinate reductase (EC 1.17.1.8). Genes: dapB (AUP43_00095, A0A154WHD5)
  (S)-2,3,4,5-tetrahydrodipicolinate + NADP(+) + H2O = (2S,4S)-4-hydroxy-2,3,4,5-tetrahydrodipicolinate + NADPH + H(+) [RHEA:35331]
  (S)-2,3,4,5-tetrahydrodipicolinate + NAD(+) + H2O = (2S,4S)-4-hydroxy-2,3,4,5-tetrahydrodipicolinate + NADH + H(+) [RHEA:35323]

Sub-pathway: LL-2,6-diaminopimelate from (S)-tetrahydrodipicolinate (succinylase route)
Step 1 of 3: 2,3,4,5-tetrahydropyridine-2,6-dicarboxylate N-succinyltransferase (EC 2.3.1.117). Genes: dapD (AUP43_11030, A0A154VYF4)
  (S)-2,3,4,5-tetrahydrodipicolinate + succinyl-CoA + H2O = (S)-2-succinylamino-6-oxoheptanedioate + CoA [RHEA:17325]
Step 3 of 3: succinyl-diaminopimelate desuccinylase (EC 3.5.1.18). Genes: dapE (AUP43_11025, A0A154VYI2)
  N-succinyl-(2S,6S)-2,6-diaminopimelate + H2O = (2S,6S)-2,6-diaminopimelate + succinate [RHEA:22608]

Sub-pathway: DL-2,6-diaminopimelate from LL-2,6-diaminopimelate
Step 1 of 1: diaminopimelate epimerase (EC 5.1.1.7). Genes: dapF (AUP43_09345, A0A154W305)
  (2S,6S)-2,6-diaminopimelate = meso-2,6-diaminopimelate [RHEA:15393]

Sub-pathway: L-lysine from DL-2,6-diaminopimelate
Step 1 of 1: diaminopimelate decarboxylase (EC 4.1.1.20). Genes: lysA (AUP43_15950, A0A154WGD3)
  meso-2,6-diaminopimelate + H(+) = L-lysine + CO2 [RHEA:15101]

Pathway: L-lysine biosynthesis via DAP pathway (amino-acid biosynthesis) in Oceanibaculum pacificum.
